Path2Models BMID000000141148: Dioxin degradation
Organism: Thermococcus sibiricus (strain MM 739 / DSM 12597)
1 reaction and 1 gene.
The model assigns no subsystems; reactions are grouped by the KEGG pathway of their KEGG reaction, so a group may be only a fragment of its pathway. Arrows are two-way because the pipeline did not curate directions.

reaction | equation | compartment | EC | gene rule | PMID
R03966 | (3E)-2-oxohex-3-enedioate <-> (3E)-2-oxohex-3-enedioate | intracellular | 5.3.2.-, 5.3.2.6 | dmpI [TSIB_1850] | -